One subsystem of EMBL GEMs Sporolactobacillus nakayamae ATCC 700379, a genome-scale metabolic model of Sporolactobacillus nakayamae ATCC 700379: 9 reactions.
The model file names no subsystems; reactions are grouped by the subsystem or pathway that their identifiers have in BiGG, VMH, KEGG or MetaCyc, so a group may be only a fragment of its pathway.

1. FASm220
   3 H+ + (S)-Methylmalonyl-CoA + 2 NADPH + Arachidic acid → CO2 + CoA + H2O + 2 NADP+ + Methyl behenic acid  (cytosol)

2. FASm240
   3 H+ + (S)-Methylmalonyl-CoA + 2 NADPH + Methyl behenic acid → CO2 + CoA + H2O + 2 NADP+ + Dimethyl lignoceric acid  (cytosol)

3. FASm260
   3 H+ + (S)-Methylmalonyl-CoA + 2 NADPH + Dimethyl lignoceric acid → CO2 + CoA + H2O + 2 NADP+ + Tri-methyl hexacosanoate  (cytosol)

4. FASm280
   3 H+ + (S)-Methylmalonyl-CoA + 2 NADPH + Tri-methyl hexacosanoate → CO2 + CoA + H2O + 2 NADP+ + Tetra-methyl octacosanoate  (cytosol)

5. PDIMAS
   2 H+ + 2 Tetra-methyl octacosanoate + Phthiocerol A → 2 H2O + Phthiocerol dimycocerosate A (Mtb)  (cytosol)

6. PREPTHS
   14 H+ + 2 Malonyl-CoA + 2 (S)-Methylmalonyl-CoA + 10 NADPH + Eicosanoyl-ACP (n-C20:0) → 2 CO2 + 4 CoA + 5 H2O + 10 NADP+ + Phthiocerol precursor bound ACP  (cytosol)

7. PREPHACPH
   H2O + Phthiocerol precursor bound ACP → Acyl carrier protein + H+ + Phthiocerol precursor  (cytosol)

8. PHTHDLS
   H+ + Phthiocerol precursor → CO2 + Phthiodolone  (cytosol)

9. PHTHS
   S-Adenosyl-L-methionine + NADPH + Phthiodolone → S-Adenosyl-L-homocysteine + NADP+ + Phthiocerol A  (cytosol)

Subsystem: Membrane Metabolism